MapMan bin: Photosynthesis > photophosphorylation > ATP synthase complex > peripheral CF1 subcomplex
Species: Beta vulgaris
Database: MapMan bin assignment (PLAZA 5.0)
Identifier: 1.1.9.2
Parent bin: Photosynthesis > photophosphorylation > ATP synthase complex
Child terms with annotated genes: Photosynthesis > photophosphorylation > ATP synthase complex > peripheral CF1 subcomplex > subunit alpha (1); Photosynthesis > photophosphorylation > ATP synthase complex > peripheral CF1 subcomplex > subunit beta (3); Photosynthesis > photophosphorylation > ATP synthase complex > peripheral CF1 subcomplex > subunit gamma (2); Photosynthesis > photophosphorylation > ATP synthase complex > peripheral CF1 subcomplex > subunit delta (1); Photosynthesis > photophosphorylation > ATP synthase complex > peripheral CF1 subcomplex > subunit epsilon (4)

Photosynthesis > photophosphorylation > ATP synthase complex > peripheral CF1 subcomplex > subunit alpha (1):
EL10As12g24014

Photosynthesis > photophosphorylation > ATP synthase complex > peripheral CF1 subcomplex > subunit beta (3):
EL10Ac2g03511, EL10As12g24024, EL10As1g23051

Photosynthesis > photophosphorylation > ATP synthase complex > peripheral CF1 subcomplex > subunit gamma (2):
EL10Ac4g07799 EL10Ac8g20058

Photosynthesis > photophosphorylation > ATP synthase complex > peripheral CF1 subcomplex > subunit delta (1):
EL10Ac6g13555

Photosynthesis > photophosphorylation > ATP synthase complex > peripheral CF1 subcomplex > subunit epsilon (4):
EL10Ac2g03511, EL10As12g24024, EL10As1g23051, EL10As5g23624
